Protein biosynthesis > translation elongation > eEF1 aminoacyl-tRNA binding factor activity > eEF1B eEF1A-GDP-recycling complex > component eEF1B-beta/-delta
Eragrostis curvula, MapMan bin assignment (PLAZA 5.0)

Identifier: 17.5.1.2.1
Parent bin: Protein biosynthesis > translation elongation > eEF1 aminoacyl-tRNA binding factor activity > eEF1B eEF1A-GDP-recycling complex

Genes assigned to this bin (7):
EJB05_11271, EJB05_57004, EJB05_29644, EJB05_10709, EJB05_11288, EJB05_56736, EJB05_50700
